# Bcor
Organism: Mus musculus (translated from human by orthology)
Identifier: Q8CGN4
Protein name: BCL-6 corepressor

Regulation collected from pathway and interaction resources:
- Bcl6 (B-cell lymphoma 6 protein homolog) acts on Bcor [ACSN, BioGRID, HINT, HPRD, Lit-BM-17, SPIKE; PMID 15509806, 20673124, 15004558, 10898795, 18280243, 23911289, 20807888, 26496610, 16713569]
- Ar (Androgen receptor) regulates transcription of Bcor [HTRIdb; PMID 20610535]
- Prdm14 (PR domain zinc finger protein 14) regulates transcription of Bcor [PAZAR, ReMap, DoRothEA confidence B; PMID 20953172]
- Binding partners, no direction known: Cpne1 [HPRD, SPIKE; PMID 12522145, 16713569]; Cpne2 [HPRD, SPIKE; PMID 12522145, 16713569]; Cpne4 [HPRD, SPIKE; PMID 12522145, 16713569]; Hdac4 [HPRD, SPIKE; PMID 10898795, 16713569]; Hdac6 [HPRD, SPIKE; PMID 10898795, 16713569]; Kdm2b [HINT, IntAct; PMID 16943429, 26496610]; Mllt3 [DIP, HINT, HPRD, SPIKE; PMID 23260655, 12776190, 32954361, 16713569]; PcgF3 [HINT, Lit-BM-17; PMID 23523425, 27705803]; Pcgf1 [DIP, HINT, IntAct, Lit-BM-17; PMID 23523425, 16943429, 26496610, 27505670, 33961781, 22325352, 26687479, 27705803]; Sp1 [HPRD, Lit-BM-17; PMID 15878880]; Usp7 [HINT, HPRD, IntAct, Lit-BM-17, SPIKE; PMID 26496610, 35271311, 36243803, 16713569, 26687479]